Organism: Brucella cytisi. Proteins placed by automatic annotation (unreviewed entries).

Sub-pathway: dimethylallyl diphosphate from (2E)-4-hydroxy-3-methylbutenyl diphosphate
Step 1 of 1: 4-hydroxy-3-methylbut-2-enyl diphosphate reductase (EC 1.17.7.4). Genes: ispH (BLA27_20935, A0A1J6HYD1)
  isopentenyl diphosphate + 2 oxidized [2Fe-2S]-[ferredoxin] + H2O = (2E)-4-hydroxy-3-methylbut-2-enyl diphosphate + 2 reduced [2Fe-2S]-[ferredoxin] + 2 H(+) [RHEA:24488]
  dimethylallyl diphosphate + 2 oxidized [2Fe-2S]-[ferredoxin] + H2O = (2E)-4-hydroxy-3-methylbut-2-enyl diphosphate + 2 reduced [2Fe-2S]-[ferredoxin] + 2 H(+) [RHEA:24825]

Pathway: dimethylallyl diphosphate biosynthesis (isoprenoid biosynthesis) in Brucella cytisi.
